IMP biosynthesis via de novo pathway in Geodermatophilus obscurus DSM 43160

Class: Purine metabolism. Proteins placed by automatic annotation (unreviewed entries).

Sub-pathway: IMP from 5-formamido-1-(5-phospho-D-ribosyl)imidazole-4-carboxamide
Step 1 of 1: IMP cyclohydrolase (EC 3.5.4.10); phosphoribosylaminoimidazolecarboxamide formyltransferase (EC 2.1.2.3). Genes: purH (Gobs_4419, D2SGA5)
  IMP + H2O = 5-formamido-1-(5-phospho-D-ribosyl)imidazole-4-carboxamide [RHEA:18445]
  (6R)-10-formyltetrahydrofolate + 5-amino-1-(5-phospho-beta-D-ribosyl)imidazole-4-carboxamide = 5-formamido-1-(5-phospho-D-ribosyl)imidazole-4-carboxamide + (6S)-5,6,7,8-tetrahydrofolate [RHEA:22192]

Sub-pathway: N(1)-(5-phospho-D-ribosyl)glycinamide from 5-phospho-alpha-D-ribose 1-diphosphate
Step 1 of 2: amidophosphoribosyltransferase (EC 2.4.2.14). Genes: purF (Gobs_4758, D2S5P1)
  5-phospho-beta-D-ribosylamine + L-glutamate + diphosphate = 5-phospho-alpha-D-ribose 1-diphosphate + L-glutamine + H2O [RHEA:14905]
Step 2 of 2: phosphoribosylamine--glycine ligase (EC 6.3.4.13). Genes: purD (Gobs_4774, D2S5Q7)
  5-phospho-beta-D-ribosylamine + glycine + ATP = N(1)-(5-phospho-beta-D-ribosyl)glycinamide + ADP + phosphate + H(+) [RHEA:17453]

Sub-pathway: N(2)-formyl-N(1)-(5-phospho-D-ribosyl)glycinamide from N(1)-(5-phospho-D-ribosyl)glycinamide (10-formyl THF route)
Step 1 of 1: phosphoribosylglycinamide formyltransferase 1 (EC 2.1.2.2). Genes: purN (Gobs_4420, D2SGA6)
  N(1)-(5-phospho-beta-D-ribosyl)glycinamide + (6R)-10-formyltetrahydrofolate = N(2)-formyl-N(1)-(5-phospho-beta-D-ribosyl)glycinamide + (6S)-5,6,7,8-tetrahydrofolate + H(+) [RHEA:15053]

Sub-pathway: 5-amino-1-(5-phospho-D-ribosyl)imidazole from N(2)-formyl-N(1)-(5-phospho-D-ribosyl)glycinamide
Step 1 of 2: phosphoribosylformylglycinamidine synthase (EC 6.3.5.3). Genes: purL (Gobs_4765, D2S5P8), purS (Gobs_4767, D2S5Q0)
  N(2)-formyl-N(1)-(5-phospho-beta-D-ribosyl)glycinamide + L-glutamine + ATP + H2O = 2-formamido-N(1)-(5-O-phospho-beta-D-ribosyl)acetamidine + L-glutamate + ADP + phosphate + H(+) [RHEA:17129]
Step 1 of 2: phosphoribosylformylglycinamidine synthase (EC 6.3.5.3); glutaminase (EC 3.5.1.2). Genes: purQ (Gobs_4766, D2S5P9)
  N(2)-formyl-N(1)-(5-phospho-beta-D-ribosyl)glycinamide + L-glutamine + ATP + H2O = 2-formamido-N(1)-(5-O-phospho-beta-D-ribosyl)acetamidine + L-glutamate + ADP + phosphate + H(+) [RHEA:17129]
  L-glutamine + H2O = L-glutamate + NH4(+) [RHEA:15889]
Step 2 of 2: phosphoribosylformylglycinamidine cyclo-ligase (EC 6.3.3.1). Genes: purM (Gobs_4757, D2S5P0)
  2-formamido-N(1)-(5-O-phospho-beta-D-ribosyl)acetamidine + ATP = 5-amino-1-(5-phospho-beta-D-ribosyl)imidazole + ADP + phosphate + H(+) [RHEA:23032]

Sub-pathway: 5-amino-1-(5-phospho-D-ribosyl)imidazole-4-carboxylate from 5-amino-1-(5-phospho-D-ribosyl)imidazole (N5-CAIR route)
Step 1 of 2: 5-(carboxyamino)imidazole ribonucleotide synthase (EC 6.3.4.18). Genes: purK (Gobs_4355, D2SG43)
  5-amino-1-(5-phospho-beta-D-ribosyl)imidazole + hydrogencarbonate + ATP = 5-carboxyamino-1-(5-phospho-D-ribosyl)imidazole + ADP + phosphate + 2 H(+) [RHEA:19317]
Step 2 of 2: 5-(carboxyamino)imidazole ribonucleotide mutase (EC 5.4.99.18). Genes: purE (Gobs_4354, D2SG42)
  5-carboxyamino-1-(5-phospho-D-ribosyl)imidazole + H(+) = 5-amino-1-(5-phospho-D-ribosyl)imidazole-4-carboxylate [RHEA:13193]

Sub-pathway: 5-amino-1-(5-phospho-D-ribosyl)imidazole-4-carboxamide from 5-amino-1-(5-phospho-D-ribosyl)imidazole-4-carboxylate
Step 1 of 2: phosphoribosylaminoimidazolesuccinocarboxamide synthase (EC 6.3.2.6). Genes: purC (Gobs_4770, D2S5Q3)
  5-amino-1-(5-phospho-D-ribosyl)imidazole-4-carboxylate + L-aspartate + ATP = (2S)-2-[5-amino-1-(5-phospho-beta-D-ribosyl)imidazole-4-carboxamido]succinate + ADP + phosphate + 2 H(+) [RHEA:22628]
Step 2 of 2: adenylosuccinate lyase (EC 4.3.2.2). Genes: Gobs_4771 (D2S5Q4)
  N(6)-(1,2-dicarboxyethyl)-AMP = fumarate + AMP [RHEA:16853]
  (2S)-2-[5-amino-1-(5-phospho-beta-D-ribosyl)imidazole-4-carboxamido]succinate = 5-amino-1-(5-phospho-beta-D-ribosyl)imidazole-4-carboxamide + fumarate [RHEA:23920]

Sub-pathway: formate from 10-formyl-5,6,7,8-tetrahydrofolate
Step 1 of 1: formyltetrahydrofolate deformylase (EC 3.5.1.10). Genes: purU (Gobs_2873, D2S7P1), purU (Gobs_2891, D2S7Q8), purU (Gobs_2122, D2SFQ2)
  (6R)-10-formyltetrahydrofolate + H2O = (6S)-5,6,7,8-tetrahydrofolate + formate + H(+) [RHEA:19833]
